MapMan bin: RNA biosynthesis > RNA polymerase II-dependent transcription > transcription co-activation > MEDIATOR complex > tail module > component MED23
Species: Glycine max
Database: MapMan bin assignment (PLAZA 5.0)
Identifier: 15.3.4.4.3.7
Parent bin: RNA biosynthesis > RNA polymerase II-dependent transcription > transcription co-activation > MEDIATOR complex > tail module

Genes assigned to this bin (1):
- LOC100798789 (mediator of RNA polymerase II transcription subunit 23)
